A KEGG organism pathway
Organism: Corynebacterium flavescens (Prokaryotes > Bacteria > Actinomycetota > Corynebacterium)
Projected from a reference pathway through KEGG orthologs, so not all of it need apply to this organism.

Reaction sequence 1 (genes listed for only part of it)
Step 1: L-Aspartate => 4-Phospho-L-aspartate. ATP + L-Aspartate <=> ADP + 4-Phospho-L-aspartate (R00480, EC 2.7.2.4). Catalysed by aspartate kinase: CFLV_01295.
Step 2: 4-Phospho-L-aspartate => L-Aspartate 4-semialdehyde. L-Aspartate 4-semialdehyde + Orthophosphate + NADP+ <=> 4-Phospho-L-aspartate + NADPH + H+ (R02291, EC 1.2.1.11). Catalysed by aspartate-semialdehyde dehydrogenase: CFLV_01300.
Step 3: L-Aspartate 4-semialdehyde <=> L-Homoserine. L-Homoserine + NAD+ <=> L-Aspartate 4-semialdehyde + NADH + H+ (R01773, EC 1.1.1.3). Catalysed by homoserine dehydrogenase: CFLV_05075. Alternatively: L-Homoserine + NADP+ <=> L-Aspartate 4-semialdehyde + NADPH + H+ (R01775, EC 1.1.1.3). Catalysed by homoserine dehydrogenase: CFLV_05075.
Step 4: L-Homoserine <=> O-Succinyl-L-homoserine. Succinyl-CoA + L-Homoserine <=> CoA + O-Succinyl-L-homoserine (R01777, EC 2.3.1.46). Catalysed by homoserine O-acetyltransferase/O-succinyltransferase: CFLV_02710.
Step 5: O-Succinyl-L-homoserine => L-Cystathionine. O-Succinyl-L-homoserine + L-Cysteine <=> L-Cystathionine + Succinate (R03260, EC 2.5.1.48). Catalysed by cystathionine gamma-synthase: CFLV_09815.
Step 6: From the product of step 3: L-Homoserine => O-Phospho-L-homoserine. ATP + L-Homoserine <=> ADP + O-Phospho-L-homoserine (R01771, EC 2.7.1.39). Catalysed by homoserine kinase: CFLV_05080.
Step 7: O-Phospho-L-homoserine => L-Cystathionine. Reaction R13363. No gene is listed for this step.
Step 8: L-Cystathionine => L-Homocysteine. L-Cystathionine + H2O <=> L-Homocysteine + Ammonia + Pyruvate (R01286, EC 4.4.1.13). Catalysed by cysteine-S-conjugate beta-lyase: CFLV_09030.
Step 9: L-Homocysteine => L-Methionine. 5-Methyltetrahydropteroyltri-L-glutamate + L-Homocysteine <=> Tetrahydropteroyltri-L-glutamate + L-Methionine (R04405, EC 2.1.1.14). Catalysed by 5-methyltetrahydropteroyltriglutamate--homocysteine methyltransferase: CFLV_10345, CFLV_00170, CFLV_08115.

Reaction sequence 2
Step 1: L-Serine <=> O-Acetyl-L-serine. L-Serine + Acetyl-CoA <=> O-Acetyl-L-serine + CoA (R00586, EC 2.3.1.30). Catalysed by serine O-acetyltransferase: CFLV_10525.
Step 2: O-Acetyl-L-serine + Hydrogen sulfide => L-Cysteine. O-Acetyl-L-serine + Hydrogen sulfide <=> L-Cysteine + Acetate (R00897, EC 2.5.1.47). Catalysed by cysteine synthase: CFLV_10520.

Reaction sequence 3 (genes listed for only part of it)
Step 1: L-Methionine => S-Adenosyl-L-methionine. Orthophosphate + Diphosphate + S-Adenosyl-L-methionine <=> ATP + L-Methionine + H2O (R00177, EC 2.5.1.6). Catalysed by S-adenosylmethionine synthetase: CFLV_06725.
Step 2: S-Adenosyl-L-methionine => S-Adenosyl-L-homocysteine. Reaction R10404. No gene is listed for this step.
Step 3: S-Adenosyl-L-homocysteine => S-Ribosyl-L-homocysteine. S-Adenosyl-L-homocysteine + H2O <=> S-Ribosyl-L-homocysteine + Adenine (R00194, EC 3.2.2.9). Catalysed by adenosylhomocysteine nucleosidase: CFLV_11545.
Step 4: S-Ribosyl-L-homocysteine => L-Homocysteine. S-Ribosyl-L-homocysteine <=> (S)-4,5-Dihydroxypentane-2,3-dione + L-Homocysteine (R01291, EC 4.4.1.21). Catalysed by S-ribosylhomocysteine lyase: CFLV_01690.
Step 5: L-Homocysteine => L-Cystathionine. Reaction R10305. No gene is listed for this step.
Step 6: L-Cystathionine <=> L-Cysteine. Reaction R01001. No gene is listed for this step.

Further reactions
  5'-Methylthioadenosine => 5-Methylthio-D-ribose. 5'-Methylthioadenosine + H2O <=> Adenine + 5-Methylthio-D-ribose (R01401, EC 3.2.2.9). Catalysed by adenosylhomocysteine nucleosidase: CFLV_11545.
  5'-Methylthioadenosine => S-Methyl-5-thio-D-ribose 1-phosphate. 5'-Methylthioadenosine + Orthophosphate <=> Adenine + S-Methyl-5-thio-D-ribose 1-phosphate (R01402, EC 2.4.2.28). Catalysed by purine-nucleoside/S-methyl-5'-thioadenosine phosphorylase / adenosine deaminase: CFLV_08240.
  S-Adenosyl-L-methionine => S-Adenosyl-L-homocysteine. S-Adenosyl-L-methionine + DNA cytosine <=> S-Adenosyl-L-homocysteine + 5-Methylcytosine in DNA (R04858, EC 2.1.1.37). Catalysed by DNA (cytosine-5)-methyltransferase 1: CFLV_09525, CFLV_04935.
  Methanethiol => L-Methionine. O-Acetyl-L-homoserine + Methanethiol <=> L-Methionine + Acetate (R00651, EC 2.5.1.49). Catalysed by O-acetylhomoserine (thiol)-lyase: CFLV_02715.
  L-Homoserine => O-Acetyl-L-homoserine. Acetyl-CoA + L-Homoserine <=> CoA + O-Acetyl-L-homoserine (R01776, EC 2.3.1.31). Catalysed by homoserine O-acetyltransferase/O-succinyltransferase: CFLV_02710.
  O-Acetyl-L-homoserine => L-Homocysteine. O-Acetyl-L-homoserine + Hydrogen sulfide <=> L-Homocysteine + Acetate (R01287, EC 2.5.1.49). Catalysed by O-acetylhomoserine (thiol)-lyase: CFLV_02715.
  O-Acetyl-L-homoserine => L-Homocysteine. O-Acetyl-L-homoserine + Thiosulfate + Thioredoxin + H+ <=> L-Homocysteine + Sulfite + Thioredoxin disulfide + Acetate (R02026). Catalysed by cystathionine gamma-synthase: CFLV_09815; O-acetylhomoserine (thiol)-lyase: CFLV_02715.
  O-Acetyl-L-homoserine => L-Cystathionine. O-Acetyl-L-homoserine + L-Cysteine <=> L-Cystathionine + Acetate (R03217, EC 2.5.1.48). Catalysed by cystathionine gamma-synthase: CFLV_09815.
  O-Succinyl-L-homoserine => 2-Oxobutanoate. O-Succinyl-L-homoserine + H2O <=> 2-Oxobutanoate + Succinate + Ammonia (R00999, EC 2.5.1.48). Catalysed by cystathionine gamma-synthase: CFLV_09815.
  2-Oxobutanoate <=> (S)-2-Aminobutanoate. (S)-2-Aminobutanoate + 2-Oxoglutarate <=> 2-Oxobutanoate + L-Glutamate (R10991, EC 2.6.1.42). Catalysed by branched-chain amino acid aminotransferase: CFLV_08450.
  O-Succinyl-L-homoserine => L-Homocysteine. O-Succinyl-L-homoserine + Hydrogen sulfide <=> L-Homocysteine + Succinate (R01288, EC 2.5.1.48). Catalysed by cystathionine gamma-synthase: CFLV_09815.
  L-Cysteine <=> Pyruvate. L-Cysteine + H2O <=> Hydrogen sulfide + Pyruvate + Ammonia (R00782, EC 4.4.1.13). Catalysed by cysteine-S-conjugate beta-lyase: CFLV_09030.
  Mercaptopyruvate => 3-Mercaptolactate. 3-Mercaptolactate + NAD+ <=> Mercaptopyruvate + NADH + H+ (R03104, EC 1.1.1.27). Catalysed by L-lactate dehydrogenase: ldh (CFLV_12015).
  Mercaptopyruvate => Pyruvate. Mercaptopyruvate + Thioredoxin <=> Hydrogen sulfide + Pyruvate + Thioredoxin disulfide (R03105, EC 2.8.1.2). Catalysed by thiosulfate/3-mercaptopyruvate sulfurtransferase: CFLV_11440, CFLV_02915.
  L-Cystine => Thiocysteine. L-Cystine + H2O <=> Pyruvate + Ammonia + Thiocysteine (R02408, EC 4.4.1.13). Catalysed by cysteine-S-conjugate beta-lyase: CFLV_09030.
  L-Serine => Dehydroalanine. L-Serine <=> Dehydroalanine + H2O (R00590, EC 4.3.1.17). Catalysed by L-serine dehydratase: CFLV_06895.
  O-Phospho-L-serine <=> 3-Phosphonooxypyruvate. O-Phospho-L-serine + 2-Oxoglutarate <=> 3-Phosphonooxypyruvate + L-Glutamate (R04173, EC 2.6.1.52). Catalysed by phosphoserine aminotransferase: CFLV_03915.
  3-Phosphonooxypyruvate <=> 3-Phospho-D-glycerate. 3-Phospho-D-glycerate + NAD+ <=> 3-Phosphonooxypyruvate + NADH + H+ (R01513, EC 1.1.1.95). Catalysed by D-3-phosphoglycerate dehydrogenase / 2-oxoglutarate reductase: CFLV_05425.
  O-Phospho-L-serine => L-Cysteine. O-Phospho-L-serine + Hydrogen sulfide <=> L-Cysteine + Orthophosphate (R07274, EC 2.5.1.47). Catalysed by cysteine synthase: CFLV_10520.
  (2R)-3-Sulfolactate <=> 3-Sulfopyruvate. (2R)-3-Sulfolactate + NAD+ <=> 3-Sulfopyruvate + NADH + H+ (R07136, EC 1.1.1.37). Catalysed by malate dehydrogenase: CFLV_09305.

Compounds on the reference map, across all species
S-Adenosyl-L-methionine; S-Adenosyl-L-homocysteine; Pyruvate; L-Alanine; L-Aspartate; Glutathione; Sulfate; L-Serine; L-Methionine; Sulfite; L-Cysteine; 2-Oxobutanoate; L-Homocysteine; 5'-Methylthioadenosine; 3-Phospho-D-glycerate; L-Homoserine; Hydrogen sulfide; Methanethiol; L-Aspartate 4-semialdehyde; L-Cystine; L-Cysteate; 3-Sulfino-L-alanine; D-Cysteine; Mercaptopyruvate; O-Acetyl-L-serine; O-Phospho-L-serine; O-Acetyl-L-homoserine; O-Phospho-L-homoserine; O-Succinyl-L-homoserine; S-Adenosylmethioninamine; 4-Methylthio-2-oxobutanoic acid; 1-Aminocyclopropane-1-carboxylate; L-Homocystine; Thiocysteine; Dehydroalanine; L-Cystathionine; (S)-2-Aminobutanoate; L-Methionine S-oxide; 4-Phospho-L-aspartate; 5-Methylthio-D-ribose; N-Formylmethionine; 3-Phosphonooxypyruvate; S-Inosyl-L-homocysteine; S-Ribosyl-L-homocysteine; S-Methyl-5-thio-D-ribose 1-phosphate; S-Methyl-5-thio-D-ribulose 1-phosphate; Nicotianamine; Aminoacyl-L-methionine; S-Glutathionyl-L-cysteine; 3-Sulfinylpyruvate; 3-Sulfopyruvate; 3-Mercaptolactate; S-Sulfo-L-cysteine; Ethylene; 3-(Methylthio)propanoate; Sulfur dioxide; 1-Deoxy-D-xylulose 5-phosphate; HSO3-; (S)-3-Sulfolactate; (2R)-3-Sulfolactate; 1,2-Dihydroxy-5-(methylthio)pent-1-en-3-one; 2,3-Diketo-5-methylthiopentyl-1-phosphate; 2-Hydroxy-3-keto-5-methylthiopentenyl-1-phosphate; N-Acyl-L-homoserine lactone; 5'-S-Methyl-5'-thioinosine; gamma-L-Glutamyl-L-2-aminobutyrate; Ophthalmate; S-Methyl-1-thio-D-xylulose 5-phosphate

The pathway described above: Cysteine and methionine metabolism - Corynebacterium flavescens
KEGG pathway cfc00270
Class: Metabolism > Amino acid metabolism

Cysteine and methionine are sulfur-containing amino acids. Cysteine is synthesized from serine through different pathways in different organism groups. In bacteria and plants, cysteine is converted from serine (via acetylserine) by transfer of hydrogen sulfide. In animals, methionine-derived homocysteine is used as sulfur source and its condensation product with serine (cystathionine) is converted to cysteine. Cysteine is metabolized to pyruvate in multiple routes. Methionine is an essential amino acid, which animals cannot synthesize. In bacteria and plants, methionine is synthesized from aspartate. S-Adenosylmethionine (SAM), synthesized from methionine and ATP, is a methyl group donor in many important transfer reactions including DNA methylation for regulation of gene expression. SAM may also be used to regenerate methionine in the methionine salvage pathway.

Modules complete in this genome
  Cysteine biosynthesis, serine => cysteine (M00021)
  Methionine biosynthesis, aspartate => homoserine => methionine (M00017)

Related pathways
  Glycolysis / Gluconeogenesis; Alanine, aspartate and glutamate metabolism; Glycine, serine and threonine metabolism; Valine, leucine and isoleucine biosynthesis; Taurine and hypotaurine metabolism; Glutathione metabolism; Pyruvate metabolism; Propanoate metabolism; Pantothenate and CoA biosynthesis; Terpenoid backbone biosynthesis; Sulfur metabolism
